Protein modification > glycosylation > N-linked glycosylation
Oropetium thomaeum, MapMan bin assignment (PLAZA 5.0)

Identifier: 18.1.1
Parent bin: Protein modification > glycosylation
Child terms with annotated genes: Protein modification > glycosylation > N-linked glycosylation > dolichol-phosphate biosynthesis (7); Protein modification > glycosylation > N-linked glycosylation > DPMS dolichol-phosphate-mannose synthase complex (4); Protein modification > glycosylation > N-linked glycosylation > dolichol-phosphate-glucose synthase (ALG5) (1); Protein modification > glycosylation > N-linked glycosylation > dolichol-phosphate-linked oligosaccharide precursor assembly (16); Protein modification > glycosylation > N-linked glycosylation > oligosaccharyl transferase (OST) complex (11); Protein modification > glycosylation > N-linked glycosylation > complex N-glycan maturation (13); Protein modification > glycosylation > N-linked glycosylation > paucimannosidic N-glycan formation (5)

Protein modification > glycosylation > N-linked glycosylation > dolichol-phosphate biosynthesis (7):
Ot_Chr3_g12847 Ot_Chr1_gn31388 Ot_Chr7_g13259 Ot_Chr4_g00387 Ot_Chr5_gn35890 Ot_Chr6_g01448 Ot_Chr5_gn36297

Protein modification > glycosylation > N-linked glycosylation > DPMS dolichol-phosphate-mannose synthase complex (4):
Ot_Chr2_gn33475 Ot_Chr4_g07731 Ot_Chr4_g23678 Ot_Chr4_gn34991

Protein modification > glycosylation > N-linked glycosylation > dolichol-phosphate-glucose synthase (ALG5) (1):
Ot_Chr4_g23702

Protein modification > glycosylation > N-linked glycosylation > dolichol-phosphate-linked oligosaccharide precursor assembly (16):
Ot_Chr1_g19379, Ot_Chr6_g01524, Ot_Chr7_g10303, Ot_Chr6_g12271, Ot_Chr1_g11164, Ot_Un150_gn40248, Ot_Chr3_gn34184, Ot_Chr10_g18116, Ot_Chr5_g05266, Ot_Chr3_g07243, Ot_Chr6_gn37283, Ot_Chr6_g12037, Ot_Chr1_gn31638, Ot_Chr4_g00271, Ot_Chr4_g01218, Ot_Chr1_g21100

Protein modification > glycosylation > N-linked glycosylation > oligosaccharyl transferase (OST) complex (11):
Ot_Chr1_g04362, Ot_Chr7_g10543, Ot_Chr4_g19743, Ot_Chr4_g26775, Ot_Chr6_g02067, Ot_Chr4_g26837, Ot_Un43_g26873, Ot_Chr5_gn36165, Ot_Chr3_g13161, Ot_Chr10_g16910, Ot_Chr7_g04774

Protein modification > glycosylation > N-linked glycosylation > complex N-glycan maturation (13):
Ot_Chr1_g04520, Ot_Chr1_gn31658, Ot_Chr2_g10837, Ot_Chr2_g15902, Ot_Chr2_g15959, Ot_Chr3_g09020, Ot_Chr3_g18028, Ot_Chr4_g00517, Ot_Chr6_g01620, Ot_Chr9_g13936, Ot_Chr9_g20264, Ot_Chr9_g20412, Ot_Chr9_g23153

Protein modification > glycosylation > N-linked glycosylation > paucimannosidic N-glycan formation (5):
Ot_Chr4_g00530, Ot_Chr3_gn34060, Ot_Chr7_g16623, Ot_Chr5_g05082, Ot_Chr5_g15339
